# Coenzyme metabolism > pyridoxalphosphate biosynthesis > pyridoxal 5'-phosphate synthase complex > glutaminase component

Organism: Davidia involucrata
Source: MapMan bin assignment (PLAZA 5.0)

Genes assigned to this bin (2):
- Dinv12496
- Dinv32759

Identifier: 7.7.1.2
Parent bin: Coenzyme metabolism > pyridoxalphosphate biosynthesis > pyridoxal 5'-phosphate synthase complex
